Novobiocin biosynthesis - Neisseria meningitidis M01-240355 (serogroup B)
KEGG pathway nms00401
Organism: Neisseria meningitidis M01-240355 (serogroup B) (Prokaryotes > Bacteria > Betaproteobacteria > Neisseria)
The steps and any description are KEGG's general ones. This genome's genes are matched to them by orthology.
Class: Metabolism > Biosynthesis of other secondary metabolites

[Reactions]
L-Tyrosine <=> 3-(4-Hydroxyphenyl)pyruvate. L-Tyrosine + 2-Oxoglutarate <=> 3-(4-Hydroxyphenyl)pyruvate + L-Glutamate (R00734, EC 2.6.1.1, 2.6.1.57, 2.6.1.9). Catalysed by aspartate aminotransferase: NMBM01240355_0538; histidinol-phosphate aminotransferase: hisC (NMBM01240355_1508); aromatic-amino-acid transaminase: NMBM01240355_1605.
Prephenate => 3-(4-Hydroxyphenyl)pyruvate. Prephenate + NAD+ <=> 3-(4-Hydroxyphenyl)pyruvate + CO2 + NADH + H+ (R01728, EC 1.3.1.12). Catalysed by prephenate dehydrogenase: NMBM01240355_0449.

[Compounds on the reference map, across all species]
L-Tyrosine; L-Proline; Prephenate; 3-(4-Hydroxyphenyl)pyruvate; Coumermycin A1; Novobiocin; Clorobiocin; 3-Dimethylallyl-4-hydroxyphenylpyruvate; 3-Dimethylallyl-4-hydroxymandelic acid; 3-Dimethylallyl-4-hydroxybenzoate; 3-Dimethylallyl-4-hydroxybenzaldehyde; 3-Dimethylallyl-beta-hydroxy-L-tyrosyl-[pcp]; L-Tyrosyl-[pcp]; beta-Hydroxy-L-tyrosyl-[pcp]; beta-Keto-L-tyrosyl-[pcp]; 2-Hydroxy-beta-keto-L-tyrosyl-[pcp]; 3-Amino-4,7-dihydroxycoumarin; 3-Amino-4,7-dihydroxy-8-chlorocoumarin; L-Prolyl-[pcp]; Chlorobiocic acid; Novclobiocin 105; Novclobiocin 104; Novobiocic acid; Demethyldecarbamoylnovobiocin; Decarbamoylnovobiocin; 3-Methylpyrrole-2,4-dicarboxylic acid; Coumermic acid; Coumermycin D; dTDP-5-dimethyl-L-lyxose; Pyrrole-2-carbonyl-[pcp]; 8-Demethylnovobiocic acid; 5-[[(4,7-Dihydroxy-2-oxo-2H-1-benzopyran-3-yl)amino]carbonyl]-4-methyl-1H-pyrrole-3-carboxylate

[Related pathways]
Arginine and proline metabolism; Phenylalanine, tyrosine and tryptophan biosynthesis; Polyketide sugar unit biosynthesis
